# Chromatin organisation > DNA methylation > ROS1-mediated DNA demethylation > methylcytosine-specific DNA glycosylase (ROS1)

Organism: Solanum tuberosum
Source: MapMan bin assignment (PLAZA 5.0)

Genes assigned to this bin (3):
- LOC102594068 (transcriptional activator DEMETER-like)
- LOC102597039 (protein ROS1-like)
- PGSC0003DMG400038824

Identifier: 12.5.3.1
Parent bin: Chromatin organisation > DNA methylation > ROS1-mediated DNA demethylation
